Organism: Panicum hallii
Source: MapMan bin assignment (PLAZA 5.0)

Genes assigned to this bin (1):
- Pahal.5G468900

MapMan bin: DNA damage response > nucleotide excision repair (NER) > global genome nucleotide excision repair (GG-NER) > UV-damaged DNA-binding protein (UV-DDB) heterodimer > component DDB2
Identifier: 14.6.1.3.2
Parent bin: DNA damage response > nucleotide excision repair (NER) > global genome nucleotide excision repair (GG-NER) > UV-damaged DNA-binding protein (UV-DDB) heterodimer
